Glyoxylate and dicarboxylate metabolism in Aquimarina pacifica SW150
Subsystem of EMBL GEMs Aquimarina pacifica SW150, a genome-scale metabolic model of Aquimarina pacifica SW150. It holds 4 reactions and 3 genes.
The model file names no subsystems; reactions are grouped by the subsystem or pathway that their identifiers have in BiGG, VMH, KEGG or MetaCyc, so a group may be only a fragment of its pathway.

1. Formate Dehydrogenase (ferrocytochrome c6) (periplasm)
   Formate [cytosol] + 2 Ferricytochrome c6 [periplasm] → CO2 [cytosol] + H+ [cytosol] + 2 Ferrocytochrome c6 [periplasm]
   Genes: WP_025743787.1

2. Glyoxylate oxidase
   Glyoxylate + H2O + NAD+ → 2 H+ + NADH + Oxalate  (cytosol)
   Genes: WP_025740462.1

3. Glycine oxidase, EC 1.4.3.19, 1.4.3.3
   Glycine + H2O + O2 → Glyoxylate + Hydrogen peroxide + Ammonium  (cytosol)
   Genes: WP_025743042.1

4. Serine-glyoxilate aminotransferase, EC 2.6.1.45
   Glyoxylate + L-Serine ⇌ Glycine + Hydroxypyruvate  (cytosol)